# Pyrimidine metabolism - Gimesia maris
KEGG pathway gmr00240
Organism: Gimesia maris (Prokaryotes > Bacteria > Planctomycetota > Gimesia)
Genes are placed on KEGG's reference pathway by orthology. The organism may not use every step.
Class: Metabolism > Nucleotide metabolism

[Pyrimidine ribonucleotide biosynthesis, UMP => UDP/UTP,CDP/CTP (module M00052, complete in this genome)]
1. UMP <=> UDP. ATP + UMP <=> ADP + UDP (R00158, EC 2.7.4.14, 2.7.4.22). Catalysed by uridylate kinase: pyrH_1 (GmarT_36110); UMP-CMP kinase: adk_1 (GmarT_37970).
2. UDP <=> UTP. ATP + UDP <=> ADP + UTP (R00156, EC 2.7.4.6). Catalysed by nucleoside-diphosphate kinase: ndk (GmarT_13310).
3. UTP => CTP. ATP + UTP + Ammonia <=> ADP + Orthophosphate + CTP (R00571, EC 6.3.4.2). Catalysed by CTP synthase: pyrG (GmarT_35210). Alternatively: ATP + UTP + L-Glutamine + H2O <=> ADP + Orthophosphate + CTP + L-Glutamate (R00573, EC 6.3.4.2). Catalysed by CTP synthase: pyrG.
4. CTP <=> CDP. ATP + CDP <=> ADP + CTP (R00570, EC 2.7.4.6). Catalysed by nucleoside-diphosphate kinase: ndk.

[Deoxyribonucleotide biosynthesis, ADP/GDP/CDP/UDP => dATP/dGTP/dCTP/dUTP (module M00053, complete in this genome)]
1. ADP => dADP. dADP + Thioredoxin disulfide + H2O <=> Thioredoxin + ADP (R02017, EC 1.17.4.1). Catalysed by ribonucleoside-diphosphate reductase alpha chain: nrdA (GmarT_08370); ribonucleoside-diphosphate reductase beta chain: nrdB (GmarT_08380).
2. dADP => dATP. ATP + dADP <=> ADP + dATP (R01137, EC 2.7.4.6). Catalysed by nucleoside-diphosphate kinase: ndk.
3. New starting compound: GDP => dGDP. dGDP + Thioredoxin disulfide + H2O <=> GDP + Thioredoxin (R02019, EC 1.17.4.1). Catalysed by ribonucleoside-diphosphate reductase alpha chain: nrdA; ribonucleoside-diphosphate reductase beta chain: nrdB.
4. dGDP => dGTP. ATP + dGDP <=> ADP + dGTP (R01857, EC 2.7.4.6). Catalysed by nucleoside-diphosphate kinase: ndk.
5. New starting compound: CDP => dCDP. dCDP + Thioredoxin disulfide + H2O <=> Thioredoxin + CDP (R02024, EC 1.17.4.1). Catalysed by ribonucleoside-diphosphate reductase alpha chain: nrdA; ribonucleoside-diphosphate reductase beta chain: nrdB.
6. dCDP <=> dCTP. ATP + dCDP <=> ADP + dCTP (R02326, EC 2.7.4.6). Catalysed by nucleoside-diphosphate kinase: ndk.
7. New starting compound: UDP => dUDP. dUDP + Thioredoxin disulfide + H2O <=> Thioredoxin + UDP (R02018, EC 1.17.4.1). Catalysed by ribonucleoside-diphosphate reductase alpha chain: nrdA; ribonucleoside-diphosphate reductase beta chain: nrdB.
8. dUDP <=> dUTP. ATP + dUDP <=> ADP + dUTP (R02331, EC 2.7.4.6). Catalysed by nucleoside-diphosphate kinase: ndk.

[De novo pyrimidine biosynthesis, glutamine (+ PRPP) => UMP (module M00051, partly present)]
1. L-Glutamine => Carbamoyl phosphate. 2 ATP + L-Glutamine + HCO3- + H2O <=> 2 ADP + Orthophosphate + L-Glutamate + Carbamoyl phosphate (R00575, EC 6.3.5.5). Catalysed by carbamoyl-phosphate synthase large subunit: carB (GmarT_57230); carbamoyl-phosphate synthase small subunit: carA (GmarT_13320).
2. Carbamoyl phosphate => N-Carbamoyl-L-aspartate. Carbamoyl phosphate + L-Aspartate <=> Orthophosphate + N-Carbamoyl-L-aspartate (R01397, EC 2.1.3.2). Catalysed by aspartate carbamoyltransferase catalytic subunit: pyrB (GmarT_24860).
3. N-Carbamoyl-L-aspartate <=> (S)-Dihydroorotate. (S)-Dihydroorotate + H2O <=> N-Carbamoyl-L-aspartate (R01993, EC 3.5.2.3). Catalysed by dihydroorotase: pyrC_1 (GmarT_24850), pyrC_2 (GmarT_25210).
4. (S)-Dihydroorotate <=> Orotate. (S)-Dihydroorotate + NAD+ <=> Orotate + H+ + NADH (R01869, EC 1.3.1.14). Catalysed by dihydroorotate dehydrogenase electron transfer subunit: pyrK (GmarT_36410); dihydroorotate dehydrogenase (NAD+) catalytic subunit: pyrD_1 (GmarT_12760), pyrD_2 (GmarT_40220).
5. Orotate + 5-Phospho-alpha-D-ribose 1-diphosphate <=> Orotidine 5'-phosphate. Orotidine 5'-phosphate + Diphosphate <=> Orotate + 5-Phospho-alpha-D-ribose 1-diphosphate (R01870, EC 2.4.2.10). Catalysed by orotate phosphoribosyltransferase: pyrE (GmarT_03240).
6. Orotidine 5'-phosphate => UMP. Orotidine 5'-phosphate <=> UMP + CO2 (R00965, EC 4.1.1.23). Catalysed by orotidine-5'-phosphate decarboxylase: GmarT_05950.

[Pyrimidine deoxyribonucleotide biosynthesis, UDP => dTTP (module M00938, partly present)]
1. UDP => dUDP. Reaction R02018 (nrdA, nrdB), as in step 7 of module M00053.
2. dUDP <=> dUTP. Reaction R02331 (ndk), as in step 8 of module M00053.
3. dUTP => dUMP. Reaction R02100. No gene is listed for this step.
4. dUMP => dTMP. 5,10-Methylenetetrahydrofolate + dUMP + NADPH + H+ <=> Tetrahydrofolate + dTMP + NADP+ (R06613, EC 2.1.1.148). Catalysed by thymidylate synthase (FAD): thyX (GmarT_55300).
5. dTMP => dTDP. ATP + dTMP <=> ADP + dTDP (R02094, EC 2.7.4.9). Catalysed by dTMP kinase: tmk (GmarT_59290).
6. dTDP <=> dTTP. ATP + dTDP <=> ADP + dTTP (R02093, EC 2.7.4.6). Catalysed by nucleoside-diphosphate kinase: ndk.

[Further reactions]
UMP => Uridine. UMP + H2O <=> Uridine + Orthophosphate (R00963, EC 3.1.3.5). Catalysed by 5'-nucleotidase: yutF (GmarT_40290); 5'/3'-nucleotidase: surE (GmarT_39480).
dUMP => dUDP. ATP + dUMP <=> ADP + dUDP (R02098, EC 2.7.4.9). Catalysed by dTMP kinase: tmk.
dUMP => Deoxyuridine. dUMP + H2O <=> Deoxyuridine + Orthophosphate (R02102, EC 3.1.3.5). Catalysed by 5'-nucleotidase: yutF; 5'/3'-nucleotidase: surE.
dTMP => Thymidine. dTMP + H2O <=> Thymidine + Orthophosphate (R01569, EC 3.1.3.5). Catalysed by 5'-nucleotidase: yutF; 5'/3'-nucleotidase: surE.
dTTP => dTMP. dTTP + H2O <=> dTMP + Diphosphate (R11323, EC 3.6.1.9, 3.6.1.-). Catalysed by nucleoside triphosphate diphosphatase: mazG (GmarT_53590); nucleoside triphosphate pyrophosphatase: yhdE (GmarT_43940).
UTP => UMP. UTP + H2O <=> UMP + Diphosphate (R00662, EC 3.6.1.9, 3.6.1.-). Catalysed by nucleoside triphosphate diphosphatase: mazG; nucleoside triphosphate pyrophosphatase: yhdE.
CTP => CMP. CTP + H2O <=> CMP + Diphosphate (R00515, EC 3.6.1.9, 3.6.1.-). Catalysed by nucleoside triphosphate diphosphatase: mazG; nucleoside triphosphate pyrophosphatase: yhdE.
Cytosine => Uracil. Cytosine + H2O <=> Uracil + Ammonia (R00974, EC 3.5.4.1). Catalysed by cytosine/creatinine deaminase: tadA_2 (GmarT_53900).
CMP => Cytidine. CMP + H2O <=> Cytidine + Orthophosphate (R00511, EC 3.1.3.5). Catalysed by 5'-nucleotidase: yutF; 5'/3'-nucleotidase: surE.
CMP <=> CDP. ATP + CMP <=> ADP + CDP (R00512, EC 2.7.4.14, 2.7.4.25). Catalysed by CMP/dCMP kinase: cmk (GmarT_27870); UMP-CMP kinase: adk_1.
dCMP => Deoxycytidine. dCMP + H2O <=> Deoxycytidine + Orthophosphate (R01664, EC 3.1.3.5). Catalysed by 5'-nucleotidase: yutF; 5'/3'-nucleotidase: surE.
dCMP <=> dCDP. ATP + dCMP <=> ADP + dCDP (R01665, EC 2.7.4.14, 2.7.4.25). Catalysed by CMP/dCMP kinase: cmk; UMP-CMP kinase: adk_1.
2'-Deoxy-5-hydroxymethylcytidine-5'-diphosphate => 2'-Deoxy-5-hydroxymethylcytidine-5'-triphosphate. 2'-Deoxy-5-hydroxymethylcytidine-5'-diphosphate + ATP <=> 2'-Deoxy-5-hydroxymethylcytidine-5'-triphosphate + ADP (R00139, EC 2.7.4.6). Catalysed by nucleoside-diphosphate kinase: ndk.
dCTP => dUTP. dCTP + H2O <=> dUTP + Ammonia (R02325, EC 3.5.4.13). Catalysed by dCTP deaminase: dcd (GmarT_53690).
5-Methylcytosine => Thymine. 5-Methylcytosine + H2O <=> Thymine + Ammonia (R01411, EC 3.5.4.1). Catalysed by cytosine/creatinine deaminase: tadA_2.
3'-UMP => Uridine. 3'-UMP + H2O <=> Uridine + Orthophosphate (R01877, EC 3.1.3.6). Catalysed by 5'/3'-nucleotidase: surE.
3'-CMP => Cytidine. 3'-CMP + H2O <=> Cytidine + Orthophosphate (R02370, EC 3.1.3.6). Catalysed by 5'/3'-nucleotidase: surE.

[Modules complete in this genome]
Pyrimidine ribonucleotide biosynthesis, UMP => UDP/UTP,CDP/CTP (M00052)
Deoxyribonucleotide biosynthesis, ADP/GDP/CDP/UDP => dATP/dGTP/dCTP/dUTP (M00053)
